Organism: Acidiphilium rubrum. Proteins placed by automatic annotation (unreviewed entries).

Sub-pathway: 5-phospho-alpha-D-ribose 1-diphosphate from D-ribose 5-phosphate (route I)
Step 1 of 1: ribose-phosphate diphosphokinase (EC 2.7.6.1). Genes: prs (SAMN05421828_10629, A0A8G2CJK1)
  D-ribose 5-phosphate + ATP = 5-phospho-alpha-D-ribose 1-diphosphate + AMP + H(+) [RHEA:15609]

Pathway: 5-phospho-alpha-D-ribose 1-diphosphate biosynthesis (metabolic intermediate biosynthesis) in Acidiphilium rubrum.
